Organism: Candidatus Nitrosocaldus cavascurensis. Proteins placed by automatic annotation (unreviewed entries).

Member: 2-phospho-L-lactate guanylyltransferase (EC 2.7.7.68). Genes: cofC (NCAV_1165, A0A2K5ARQ1)
  (2S)-2-phospholactate + GTP + H(+) = (2S)-lactyl-2-diphospho-5'-guanosine + diphosphate [RHEA:63424]
Other members. Genes: NCAV_0685 (A0A2K5AQD8), NCAV_0684 (A0A2K5AQG2)

Pathway: coenzyme F420 biosynthesis (cofactor biosynthesis) in Candidatus Nitrosocaldus cavascurensis.
